Methylglyoxal degradation in Hyphomicrobium denitrificans ATCC 51888

Class: Secondary metabolite metabolism. Proteins placed by automatic annotation (unreviewed entries).

Sub-pathway: (R)-lactate from methylglyoxal
Step 2 of 2: hydroxyacylglutathione hydrolase (EC 3.1.2.6). Genes: gloB (Hden_2767, D8JU15)
  an S-(2-hydroxyacyl)glutathione + H2O = a 2-hydroxy carboxylate + glutathione + H(+) [RHEA:21864]
